L-histidine degradation into L-glutamate in Athene cunicularia

Class: Amino-acid degradation. Proteins placed by automatic annotation (unreviewed entries).

Sub-pathway: N-formimidoyl-L-glutamate from L-histidine
Step 1 of 3: histidine ammonia-lyase (EC 4.3.1.3). Genes: HAL (A0A663MK37)
  L-histidine = trans-urocanate + NH4(+) [RHEA:21232]
Step 2 of 3: urocanate hydratase (EC 4.2.1.49). Genes: UROC1 (A0A663LR65)
  4-imidazolone-5-propanoate = trans-urocanate + H2O [RHEA:13101]
Step 3 of 3: imidazolonepropionase (EC 3.5.2.7). Genes: AMDHD1 (A0A663MKJ3)
  4-imidazolone-5-propanoate + H2O = N-formimidoyl-L-glutamate [RHEA:23660]

Not placed at a step:
Other members. Genes: FTCD (A0A663MAB6)
